A KEGG organism pathway
Organism: Pseudomonas nitroreducens (Prokaryotes > Bacteria > other Gammaproteobacteria > Pseudomonas)
Derived from the reference map by orthology, which does not show that the pathway is active here.

Reaction sequence 1
(1) D-Glyceraldehyde 3-phosphate + Pyruvate <=> 1-Deoxy-D-xylulose 5-phosphate. Pyruvate + D-Glyceraldehyde 3-phosphate <=> 1-Deoxy-D-xylulose 5-phosphate + CO2 (R05636, EC 2.2.1.7). Catalysed by 1-deoxy-D-xylulose-5-phosphate synthase: dxs (G5B91_04350).
(2) 1-Deoxy-D-xylulose 5-phosphate => 2-C-Methyl-D-erythritol 4-phosphate. 2-C-Methyl-D-erythritol 4-phosphate + NADP+ <=> 1-Deoxy-D-xylulose 5-phosphate + NADPH + H+ (R05688, EC 1.1.1.267). Catalysed by 1-deoxy-D-xylulose-5-phosphate reductoisomerase: G5B91_09345.
(3) 2-C-Methyl-D-erythritol 4-phosphate => 4-(Cytidine 5'-diphospho)-2-C-methyl-D-erythritol. 2-C-Methyl-D-erythritol 4-phosphate + CTP <=> 4-(Cytidine 5'-diphospho)-2-C-methyl-D-erythritol + Diphosphate (R05633, EC 2.7.7.60). Catalysed by 2-C-methyl-D-erythritol 4-phosphate cytidylyltransferase: ispD (G5B91_09425).
(4) 4-(Cytidine 5'-diphospho)-2-C-methyl-D-erythritol => 2-Phospho-4-(cytidine 5'-diphospho)-2-C-methyl-D-erythritol. 4-(Cytidine 5'-diphospho)-2-C-methyl-D-erythritol + ATP <=> 2-Phospho-4-(cytidine 5'-diphospho)-2-C-methyl-D-erythritol + ADP (R05634, EC 2.7.1.148). Catalysed by 4-diphosphocytidyl-2-C-methyl-D-erythritol kinase: ispE (G5B91_27160).
(5) 2-Phospho-4-(cytidine 5'-diphospho)-2-C-methyl-D-erythritol => 2-C-Methyl-D-erythritol 2,4-cyclodiphosphate. 2-Phospho-4-(cytidine 5'-diphospho)-2-C-methyl-D-erythritol <=> 2-C-Methyl-D-erythritol 2,4-cyclodiphosphate + CMP (R05637, EC 4.6.1.12). Catalysed by 2-C-methyl-D-erythritol 2,4-cyclodiphosphate synthase: ispF (G5B91_09455).
(6) 2-C-Methyl-D-erythritol 2,4-cyclodiphosphate => 1-Hydroxy-2-methyl-2-butenyl 4-diphosphate. 2-C-Methyl-D-erythritol 2,4-cyclodiphosphate + 2 Reduced ferredoxin <=> 1-Hydroxy-2-methyl-2-butenyl 4-diphosphate + H2O + 2 Oxidized ferredoxin (R08689, EC 1.17.7.1). Catalysed by (E)-4-hydroxy-3-methylbut-2-enyl-diphosphate synthase: ispG (G5B91_25400). Alternatively: 1-Hydroxy-2-methyl-2-butenyl 4-diphosphate + H2O + Oxidized flavodoxin <=> 2-C-Methyl-D-erythritol 2,4-cyclodiphosphate + Reduced flavodoxin (R10859, EC 1.17.7.3). Catalysed by (E)-4-hydroxy-3-methylbut-2-enyl-diphosphate synthase: ispG.
(7) 1-Hydroxy-2-methyl-2-butenyl 4-diphosphate => Isopentenyl diphosphate. 1-Hydroxy-2-methyl-2-butenyl 4-diphosphate + 2 Reduced ferredoxin + 2 H+ <=> Isopentenyl diphosphate + 2 Oxidized ferredoxin + H2O (R05884, EC 1.17.7.4). Catalysed by 4-hydroxy-3-methylbut-2-en-1-yl diphosphate reductase: ispH (G5B91_05165).
(8) Isopentenyl diphosphate <=> Dimethylallyl diphosphate (R01123, EC 5.3.3.2). Catalysed by isopentenyl-diphosphate Delta-isomerase: idi (G5B91_28845).

Reaction sequence 2
(1) Dimethylallyl diphosphate + Isopentenyl diphosphate => Geranyl diphosphate. Dimethylallyl diphosphate + Isopentenyl diphosphate <=> Diphosphate + Geranyl diphosphate (R01658, EC 2.5.1.1). Catalysed by geranylgeranyl diphosphate synthase, type II: ispA (G5B91_04430).
(2) Geranyl diphosphate + Isopentenyl diphosphate => trans,trans-Farnesyl diphosphate. Geranyl diphosphate + Isopentenyl diphosphate <=> Diphosphate + trans,trans-Farnesyl diphosphate (R02003, EC 2.5.1.10). Catalysed by geranylgeranyl diphosphate synthase, type II: ispA.
(3) trans,trans-Farnesyl diphosphate + Isopentenyl diphosphate => Geranylgeranyl diphosphate. trans,trans-Farnesyl diphosphate + Isopentenyl diphosphate <=> Diphosphate + Geranylgeranyl diphosphate (R02061, EC 2.5.1.29). Catalysed by geranylgeranyl diphosphate synthase, type II: ispA.

Further reactions
Acetyl-CoA <=> Acetoacetyl-CoA. 2 Acetyl-CoA <=> CoA + Acetoacetyl-CoA (R00238, EC 2.3.1.16, 2.3.1.9). Catalysed by acetyl-CoA C-acetyltransferase: G5B91_07220, G5B91_11700, G5B91_13250, G5B91_15050, G5B91_17125, G5B91_26620, G5B91_28055, G5B91_28660, G5B91_06910, G5B91_27325.
trans-Anhydromevalonate 5-phosphate => Isopentenyl phosphate. trans-Anhydromevalonate 5-phosphate <=> Isopentenyl phosphate + CO2 (R12895, EC 4.1.1.126). Catalysed by flavin prenyltransferase: G5B91_04535.
1-Hydroxy-2-methyl-2-butenyl 4-diphosphate => Dimethylallyl diphosphate. Dimethylallyl diphosphate + 2 Oxidized ferredoxin + H2O <=> 1-Hydroxy-2-methyl-2-butenyl 4-diphosphate + 2 Reduced ferredoxin + 2 H+ (R08210, EC 1.17.7.4). Catalysed by 4-hydroxy-3-methylbut-2-en-1-yl diphosphate reductase: ispH.
trans,trans-Farnesyl diphosphate => di-trans,poly-cis-Undecaprenyl diphosphate. trans,trans-Farnesyl diphosphate + 8 Isopentenyl diphosphate <=> di-trans,poly-cis-Undecaprenyl diphosphate + 8 Diphosphate (R06447, EC 2.5.1.31). Catalysed by undecaprenyl diphosphate synthase: uppS (G5B91_09335).
trans,trans-Farnesyl diphosphate => all-trans-Octaprenyl diphosphate. trans,trans-Farnesyl diphosphate + 5 Isopentenyl diphosphate <=> all-trans-Octaprenyl diphosphate + 5 Diphosphate (R09248, EC 2.5.1.90). Catalysed by octaprenyl-diphosphate synthase: G5B91_05105.

Compounds on the reference map, across all species
Pyruvate; Acetyl-CoA; D-Glyceraldehyde 3-phosphate; Isopentenyl diphosphate; Dimethylallyl diphosphate; Acetoacetyl-CoA; Geranyl diphosphate; Geranylgeranyl diphosphate; (S)-3-Hydroxy-3-methylglutaryl-CoA; (R)-Mevalonate; trans,trans-Farnesyl diphosphate; (R)-5-Phosphomevalonate; (2E,6E)-Farnesol; (R)-5-Diphosphomevalonate; all-trans-Hexaprenyl diphosphate; cis-1,4-Polyisoprene; 2-trans,6-trans-Farnesal; all-trans-Nonaprenyl diphosphate; all-trans-Octaprenyl diphosphate; all-trans-Heptaprenyl diphosphate; Protein C-terminal S-farnesyl-L-cysteine; di-trans,poly-cis-Undecaprenyl diphosphate; Protein C-terminal S-farnesyl-L-cysteine methyl ester; Phytyl diphosphate; ditrans,polycis-Polyprenyl diphosphate; Polyprenol; 2-C-Methyl-D-erythritol 4-phosphate; 4-(Cytidine 5'-diphospho)-2-C-methyl-D-erythritol; 2-Phospho-4-(cytidine 5'-diphospho)-2-C-methyl-D-erythritol; 1-Deoxy-D-xylulose 5-phosphate; 2-C-Methyl-D-erythritol 2,4-cyclodiphosphate; 1-Hydroxy-2-methyl-2-butenyl 4-diphosphate; Isoprene; 2-cis,6-trans-Farnesyl diphosphate; all-trans-Decaprenyl diphosphate; trans,octacis-Decaprenyl diphosphate; Farnesylcysteine; 2-cis,6-cis-Farnesyl diphosphate; tritrans,heptacis-Undecaprenyl diphosphate; trans,polycis-Polyprenyl diphosphate; S-Farnesyl protein; trans,trans-Farnesyl phosphate; Isopentenyl phosphate; (R)-Mevalonate 3-phosphate; (R)-Mevalonate 3,5-bisphosphate; trans-Anhydromevalonate 5-phosphate

This pathway is Terpenoid backbone biosynthesis - Pseudomonas nitroreducens.
KEGG pathway pnt00900
Class: Metabolism > Metabolism of terpenoids and polyketides

Terpenoids, also known as isoprenoids, are a large class of natural products consisting of isoprene (C5) units. There are two biosynthetic pathways, the mevalonate pathway and the non-mevalonate pathway or the MEP/DOXP pathway, for the terpenoid building blocks: isopentenyl diphosphate (IPP) and dimethylallyl diphosphate (DMAPP). The action of prenyltransferases then generates higher-order building blocks: geranyl diphosphate (GPP), farsenyl diphosphate (FPP), and geranylgeranyl diphosphate (GGPP), which are the precursors of monoterpenoids (C10), sesquiterpenoids (C15), and diterpenoids (C20), respectively. Condensation of these building blocks gives rise to the precursors of sterols (C30) and carotenoids (C40). The MEP/DOXP pathway is absent in higher animals and fungi, but in green plants the MEP/DOXP and mevalonate pathways co-exist in separate cellular compartments. The MEP/DOXP pathway, operating in the plastids, is responsible for the formation of essential oil monoterpenes and linalyl acetate, some sesquiterpenes, diterpenes, and carotenoids and phytol. The mevalonate pathway, operating in the cytosol, gives rise to triterpenes, sterols, and most sesquiterpenes.

Modules complete in this genome
C10-C20 isoprenoid biosynthesis, bacteria (M00364)
C5 isoprenoid biosynthesis, non-mevalonate pathway (M00096)

Related pathways
Glycolysis / Gluconeogenesis; Ubiquinone and other terpenoid-quinone biosynthesis; Cysteine and methionine metabolism
